Lysine metabolism in Paracoccus tibetensis CGMCC 1 8925
Subsystem of EMBL GEMs Paracoccus tibetensis CGMCC 1 8925, a genome-scale metabolic model of Paracoccus tibetensis CGMCC 1 8925. It holds 16 reactions and 11 genes.
The model file names no subsystems; reactions are grouped by the subsystem or pathway that their identifiers have in BiGG, VMH, KEGG or MetaCyc, so a group may be only a fragment of its pathway.

reaction | equation | compartment | EC | gene rule | PMID
LYSMO: Lysine oxygenase | L-Lysine + O2 -> CO2 + H+ + H2O + 5-Aminopentanamide | cytosol | 1.13.12.2 | - | -
APENTAMAH | H2O + 5-Aminopentanamide -> 5-Aminopentanoate + Ammonia | cytosol | 3.5.1.30 | WP_090740914.1 | -
APTNAT: 5-aminopentanoate:2-oxoglutarate aminotransferase | 2-Oxoglutarate + 5-Aminopentanoate <-> L-Glutamate + 5-Oxopentanoate | cytosol | 2.6.1.48 | - | -
AATA: 2 aminoadipate transaminase | L-Glutamate + 2 Oxoadipate <-> 2-Oxoglutarate + L 2 Aminoadipate | cytosol | 2.6.1.39 | - | -
DLYSOXGAT: D Lysine2 oxoglutarate aminotransferase | 2-Oxoglutarate + D-Lysine <-> D-Glutamate + 6-Amino-2-oxohexanoate | cytosol | - | - | -
AOXHEXCYCL: PPD2CSPp spontaneous cyclization reaction | 6-Amino-2-oxohexanoate <-> H2O + Delta1-Piperideine-2-carboxylate | cytosol | - | - | -
1PPDCRc: L PipecolateNADP 2 oxidoreductase | H+ + NADPH + Delta1-Piperideine-2-carboxylate -> NADP+ + L-Pipecolate | cytosol | 1.5.1.21 | WP_090744339.1 | -
LPCOXc: L Pipecolateoxygen 1 6 oxidoreductase | O2 + L-Pipecolate -> H+ + Hydrogen peroxide + 2,3,4,5-Tetrahydropyridine-2-carboxylate | cytosol | 1.5.3.7 | WP_090741203.1 | -
AADSACYCL: AAPSAS | H+ + H2O + 2,3,4,5-Tetrahydropyridine-2-carboxylate <-> L 2 Aminoadipate 6 semialdehyde | cytosol | 1.2.1.31, 1.4.1.18 | - | -
AASAD3: L-aminoadipate-semialdehyde dehydrogenase (NADH) | H2O + NAD+ + L 2 Aminoadipate 6 semialdehyde -> 2 H+ + NADH + L 2 Aminoadipate | cytosol | 1.2.1.31 | WP_090741206.1 | -
OXPTNDH: Glutarate-semialdehyde:NAD+ oxidoreductase | H2O + NAD+ + 5-Oxopentanoate -> 2 H+ + NADH + Glutarate | cytosol | 1.2.1.20 | WP_090739818.1 or WP_090744155.1 or WP_090745849.1 | -
GLCOAS: Glutaryl-CoA synthetase | ATP + CoA + Glutarate -> ADP + Phosphate + Glutaryl-CoA | cytosol | 6.2.1.6 | WP_090740073.1 | -
GLUTCOADHc: Glutaryl-CoA dehydrogenase (citosol) | FAD + H+ + Glutaryl-CoA -> Crotonoyl-CoA + CO2 + FADH2 | cytosol | 1.3.99.7 | WP_090741502.1 | -
LYSRC: Lysine racemase | L-Lysine <-> D-Lysine | cytosol | 5.1.1.9 | - | -
OXOADLR: 2 Oxoadipatelipoamde 2 oxidoreductase decarboxylating and acceptor succinylating | H+ + 2 Oxoadipate + Lipoamide -> CO2 + S-Glutaryldihydrolipoamide | cytosol | 1.2.4.2 | WP_090739870.1 | -
GLCOASYNT: Glutaryl CoAdihydrolipoamide S succinyltransferase | CoA + S-Glutaryldihydrolipoamide -> Dihydrolipoamide + Glutaryl-CoA | cytosol | 2.3.1.61 | WP_090739871.1 | -